Organism: Rattus norvegicus (translated from human by orthology)

Regulation collected from pathway and interaction resources:
1. Binding partners, no direction known: A6J690 [HPRD, SPIKE; PMID 16713569]; A6JJR8 [SPIKE; PMID 20936779]; Cep63 [HINT, HuRI, IntAct, Lit-BM-17, SPIKE; PMID 26297806, 17043677, 24613305, 26638075, 17145710]; Pcm1 [HINT, IntAct; PMID 26297806, 26496610, 26638075]

Target: A6IRI2
Identifier: A6IRI2